Organism: Nitrosospira lacus. Proteins placed by automatic annotation (unreviewed entries).

Sub-pathway: dUMP from dCTP (dUTP route)
Step 1 of 2: dCTP deaminase (EC 3.5.4.13). Genes: dcd (EBAPG3_006905, A0A1W6SNX4)
  dCTP + H2O + H(+) = dUTP + NH4(+) [RHEA:22680]
Step 2 of 2: dUTP diphosphatase (EC 3.6.1.23). Genes: dut (EBAPG3_013665, A0A1W6SSF6)
  dUTP + H2O = dUMP + diphosphate + H(+) [RHEA:10248]

Pathway: dUMP biosynthesis (pyrimidine metabolism) in Nitrosospira lacus.
